Primary bile acid biosynthesis in Laccaria bicolor (strain S238N-H82 / ATCC MYA-4686)
Subsystem of Path2Models BMID000000141305, a genome-scale metabolic model of Laccaria bicolor (strain S238N-H82 / ATCC MYA-4686). It holds 6 reactions and 2 genes.
The model assigns no subsystems; reactions are grouped by the KEGG pathway of their KEGG reaction, so a group may be only a fragment of its pathway. Arrows are two-way because the pipeline did not curate directions.

1. 3alpha,7alpha,12alpha-trihydroxy-5beta-cholanoyl-CoA:propanoyl-CoA C-acyltransferase (MNXR4790_i), EC 2.3.1.154, 2.3.1.16, 2.3.1.176
   CoA + 3alpha,7alpha,12alpha-trihydroxy-24-oxo-5beta-cholestan-26-oyl-CoA(4-) ⇌ choloyl-CoA + propionyl-CoA(4-)  (intracellular)
   Genes: LACBIDRAFT_243443

2. Cholate:CoA ligase (AMP-forming) (MNXR5470_i), EC 6.2.1.7
   diphosphate(3-) + AMP + choloyl-CoA ⇌ CoA + ATP + cholate  (intracellular)
   Genes: LACBIDRAFT_301765

3. choloyl-CoA hydrolase (MNXR5910_i), EC 3.1.2.27
   H2O + choloyl-CoA ⇌ H(+) + CoA + cholate  (intracellular)
   Genes: LACBIDRAFT_301765

4. Propanoyl-CoA:acetyl-CoA C-acyltransferase (MNXR5419_i), EC 2.3.1.154, 2.3.1.176
   CoA + 3α,7α-dihydroxy-24-oxo-5β-cholestanoyl CoA ⇌ chenodeoxycholoyl-CoA + propionyl-CoA(4-)  (intracellular)
   Genes: LACBIDRAFT_243443

5. chenodeoxycholoyl-CoA hydrolase (MNXR5880_i), EC 3.1.2.27
   H2O + chenodeoxycholoyl-CoA ⇌ H(+) + chenodeoxycholate + CoA  (intracellular)
   Genes: LACBIDRAFT_301765

6. chenodeoxycholate:CoA ligase (AMP-forming) (MNXR18352_i), EC 6.2.1.7
   diphosphate(3-) + AMP + chenodeoxycholoyl-CoA ⇌ chenodeoxycholate + CoA + ATP  (intracellular)
   Genes: LACBIDRAFT_301765